Organism: Elaeis guineensis
Source: MapMan bin assignment (PLAZA 5.0)

Genes assigned to this bin (1):
- p5.00_sc00105_p0042

MapMan bin: RNA processing > organelle machinery > RNA modification > C-to-U RNA editing > PPR-type RNA editing factor activities > RNA editing factor (CRR21)
Identifier: 16.11.3.3.4.44
Parent bin: RNA processing > organelle machinery > RNA modification > C-to-U RNA editing > PPR-type RNA editing factor activities
